Organism: Tarenaya hassleriana
Source: SpiderflowerCyc enzyme list, placed on PMN pathways by enzyme name (computationally predicted pathway/genome database)

Reaction steps:
1. a palmitoleoyl-[acp] + a malonyl-[acp] + H+ => an (11Z)-3-oxooctadec-11-enoyl-[acp] + CO2 + a soluble [acyl-carrier protein] (EC 2.3.1.179)
   enzyme: 3-oxo-cis-vaccenoyl-[acp] synthase, encoded by LOC104824520, LOC104809050, LOC104813853
2. an (11Z)-3-oxooctadec-11-enoyl-[acp] + NADPH + H+ => a (3R,11Z)-3-hydroxyoctadec-11-enoyl-[acp] + NADP+ (EC 1.1.1.100)
   no enzyme is linked to this step in the database
3. a (3R,11Z)-3-hydroxyoctadec-11-enoyl-[acp] => a (2E,11Z)-octadeca-2,11-dienoyl-[acp] + H2O (EC 4.2.1.59)
   no enzyme is linked to this step in the database
4. a (2E,11Z)-octadeca-2,11-dienoyl-[acp] + NADH + H+ => a cis-vaccenoyl-[acp] + NAD+ (EC 1.3.1.9)
   no enzyme is linked to this step in the database
5. a cis-vaccenoyl-[acp] + H2O => cis-vaccenate + a soluble [acyl-carrier protein] + H+ (EC 3.1.2.14; location: periplasm (sensu Gram-negative Bacteria), cytosol)
   no enzyme is linked to this step in the database

Genes (3): LOC104824520, LOC104809050, LOC104813853

This is the pathway cis-vaccenate biosynthesis

Identifier: PWY-5973
Synonyms: cis vaccenic acid acid biosynthesis
Pathway class: Unsaturated Fatty Acid Biosynthesis
Linked pathways: a palmitoleoyl-[acp] -> palmitoleate biosynthesis I (from (5Z)-dodec-5-enoate); a cis-vaccenoyl-[acp] -> CDP-diacylglycerol biosynthesis II
Evidence in the reference record: experimental

Summary (from the reference record of this pathway):
The only unsaturated fatty acids found in Escherichia coli, palmitoleate and cis-vaccenate, comprise about one-half the fatty acid content of the organism. The proportion of unsaturated fatty acids is known to increase in Escherichia coli with lower growth temperature, a phenomenon found in most organisms that provides a mechanism for adjusting the lipid phase transition of the membrane phospholipids to differing temperatures. β-ketoacyl-ACP synthase II is the only enzyme that can catalyze the conversion of palmitoleate to cis-vaccenate, and is believed to play a major role in the thermal regulation of fatty acid composition of the membrane phospholipids of Escherichia coli [PMID 6988423]. β-ketoacyl-ACP synthase II is one of three β-ketoacyl-ACP synthases (KAS) in Escherichia coli: β-ketoacyl-ACP synthase I, β-ketoacyl-ACP synthase II and β-ketoacyl-ACP synthase III, encoded by fabB, fabF and fabH, respectively. It has been shown that β-ketoacyl-ACP synthase II is more active at low temperatures (relative to the overall rate of fatty acid synthesis) than at high temperatures [PMID 7002930]. This relative increase results in the production of cis-vaccenate rather than palmitoleate. Furthermore, because the former (but not the later) can be incorporated into both positions of sn-glycerol 3-phosphate, the synthesis of diunsaturated phospholipids occurs and the thermotrophic phase transition of the membrane phospholipids is lowered [PMID 6988423]. Some plant species such as Asclepias syriaca and Dolichandra unguis-cati (Doxantha unguis-cati L.) produce relatively high levels of palmitoleate and cis-vaccenate in their seed oils. The plastidal synthesis of cis-vaccenate from palmitoleate via KASII is thought to be similar to that of the Escherichia coli pathway (in [PMID 20943853]). KAS II enzymes (EC 2.3.1.179) have been characterized in Brassica napus [PMID 11442062] and Spinacia oleracea [PMID 6756317], and a NADH-dependent enoyl-ACP reductase (EC 1.3.1.9) has been characterized in these and several other plant species [PMID 6756317, 1912503, 7075600, 7125663].
